Phospholipid metabolism in Streptococcus uberis 0140J

Class: Lipid metabolism. Proteins placed by automatic annotation (unreviewed entries).

Member: acyl phosphate:glycerol-3-phosphate acyltransferase (EC 2.3.1.275). Genes: plsY (SUB1015, B9DSB7)
  an acyl phosphate + sn-glycerol 3-phosphate = a 1-acyl-sn-glycero-3-phosphate + phosphate [RHEA:34075]
